Tyrosine metabolism - Nocardioidaceae bacterium TYQ2
KEGG pathway nbt00350
Organism: Nocardioidaceae bacterium TYQ2 (Prokaryotes > Bacteria > Actinomycetota > unclassified Nocardioidaceae)
Projected from a reference pathway through KEGG orthologs, so not all of it need apply to this organism.
Class: Metabolism > Amino acid metabolism

## Reactions
- L-Tyrosine <=> 3-(4-Hydroxyphenyl)pyruvate. L-Tyrosine + 2-Oxoglutarate <=> 3-(4-Hydroxyphenyl)pyruvate + L-Glutamate (R00734, EC 2.6.1.1, 2.6.1.9). Catalysed by aspartate aminotransferase: KLP28_05405; histidinol-phosphate aminotransferase: KLP28_02100, hisC (KLP28_05790).
- 3,4-Dihydroxyphenylacetaldehyde => 3,4-Dihydroxyphenylacetate. 3,4-Dihydroxyphenylacetaldehyde + NAD+ + H2O <=> 3,4-Dihydroxyphenylacetate + NADH + H+ (R03300, EC 1.2.1.39). Catalysed by phenylacetaldehyde dehydrogenase: KLP28_13070.
- Tyramine => 4-Hydroxyphenylacetaldehyde. Tyramine + H2O + Oxygen <=> 4-Hydroxyphenylacetaldehyde + Ammonia + Hydrogen peroxide (R02382, EC 1.4.3.4). Catalysed by monoamine oxidase: KLP28_12290.
- 4-Hydroxyphenylacetaldehyde <=> 4-Hydroxyphenylacetate. 4-Hydroxyphenylacetaldehyde + NAD+ + H2O <=> 4-Hydroxyphenylacetate + NADH + H+ (R02695, EC 1.2.1.39). Catalysed by phenylacetaldehyde dehydrogenase: KLP28_13070.
- Succinate semialdehyde => Succinate. Succinate semialdehyde + NAD+ + H2O <=> Succinate + NADH + H+ (R00713, EC 1.2.1.16). Catalysed by succinate-semialdehyde dehydrogenase / glutarate-semialdehyde dehydrogenase: KLP28_03300, KLP28_04825, KLP28_08730.
- Succinate semialdehyde => Succinate. Succinate semialdehyde + NADP+ + H2O <=> Succinate + NADPH + H+ (R00714, EC 1.2.1.16, 1.2.1.79). Catalysed by succinate-semialdehyde dehydrogenase / glutarate-semialdehyde dehydrogenase: KLP28_03300, KLP28_04825, KLP28_08730.
- Dopamine => 3,4-Dihydroxyphenylacetaldehyde. Dopamine + H2O + Oxygen <=> 3,4-Dihydroxyphenylacetaldehyde + Ammonia + Hydrogen peroxide (R04300, EC 1.4.3.4). Catalysed by monoamine oxidase: KLP28_12290.
- 3-Methoxytyramine => 3-Methoxy-4-hydroxyphenylacetaldehyde. 3-Methoxytyramine + H2O + Oxygen <=> 3-Methoxy-4-hydroxyphenylacetaldehyde + Hydrogen peroxide + Ammonia (R04890, EC 1.4.3.4). Catalysed by monoamine oxidase: KLP28_12290.
- L-Noradrenaline => 3,4-Dihydroxymandelaldehyde. L-Noradrenaline + H2O + Oxygen <=> 3,4-Dihydroxymandelaldehyde + Ammonia + Hydrogen peroxide (R02532, EC 1.4.3.4). Catalysed by monoamine oxidase: KLP28_12290.
- L-Normetanephrine => 3-Methoxy-4-hydroxyphenylglycolaldehyde. L-Normetanephrine + H2O + Oxygen <=> 3-Methoxy-4-hydroxyphenylglycolaldehyde + Ammonia + Hydrogen peroxide (R04893, EC 1.4.3.4). Catalysed by monoamine oxidase: KLP28_12290.
- L-Adrenaline => 3,4-Dihydroxymandelaldehyde. L-Adrenaline + H2O + Oxygen <=> 3,4-Dihydroxymandelaldehyde + Methylamine + Hydrogen peroxide (R02919, EC 1.4.3.4). Catalysed by monoamine oxidase: KLP28_12290.
- L-Metanephrine => 3-Methoxy-4-hydroxyphenylglycolaldehyde. L-Metanephrine + H2O + Oxygen <=> 3-Methoxy-4-hydroxyphenylglycolaldehyde + Hydrogen peroxide + Methylamine (R04894, EC 1.4.3.4). Catalysed by monoamine oxidase: KLP28_12290.
- 3,4-Dihydroxyphenylethyleneglycol <=> 3,4-Dihydroxymandelaldehyde. 3,4-Dihydroxyphenylethyleneglycol + NAD+ <=> 3,4-Dihydroxymandelaldehyde + NADH + H+ (R04880, EC 1.1.1.1). Catalysed by alcohol dehydrogenase: KLP28_16505.
